A KEGG organism pathway
Organism: Helicobacter mastomyrinus (Prokaryotes > Bacteria > Campylobacterota > Helicobacter)
The steps and any description are KEGG's general ones. This genome's genes are matched to them by orthology.
Only part of this genome's gene assignments is listed here.

[Interactions and regulation (reference wiring, genes placed by orthology)]
Ammonia is linked to the complex of ureB + ureA (relation type not given).

[Genes]
ureB (V3I05_04725): urease subunit alpha [K01428; EC 3.5.1.5]
ureA (V3I05_04730): urease subunit gamma/beta [K14048; EC 3.5.1.5]

The pathway described above: Epithelial cell signaling in Helicobacter pylori infection - Helicobacter mastomyrinus
KEGG pathway hmy05120
Class: Human Diseases > Infectious disease: bacterial
